EMBL GEMs Olsenella scatoligenes SK9K4: Methylglyoxal Metabolism
Organism: Olsenella scatoligenes SK9K4
5 reactions and 6 genes.
The model file names no subsystems; reactions are grouped by the subsystem or pathway that their identifiers have in BiGG, VMH, KEGG or MetaCyc, so a group may be only a fragment of its pathway.

reaction | equation | compartment | EC | gene rule | PMID
Hydroxyacylglutathione hydrolase | H2O + (R)-S-Lactoylglutathione → Reduced glutathione + H+ + D-Lactate | cytosol | 3.1.2.6 | WP_059055623.1 | -
Methylglyoxal synthase | Dihydroxyacetone phosphate → Methylglyoxal + Phosphate | cytosol | 4.2.3.3 | WP_059054584.1 (can also be spontaneous) | -
Aldose reductase (methylglyoxal) | H+ + Methylglyoxal + Nicotinamide adenine dinucleotide phosphate - reduced → Acetol + Nicotinamide adenine dinucleotide phosphate | cytosol | 1.1.1.- | WP_059055944.1 or WP_059055946.1 | -
D-Lactaldehyde:NAD+ 1-oxidoreductase | H+ + Methylglyoxal + Nicotinamide adenine dinucleotide - reduced → D-Lactaldehyde + Nicotinamide adenine dinucleotide | cytosol | 1.1.1.79 | WP_059052909.1 | -
Lacaldehyde reductase (R-propane-1,2-diol forming) | H+ + D-Lactaldehyde + Nicotinamide adenine dinucleotide - reduced ⇌ (R)-Propane-1,2-diol + Nicotinamide adenine dinucleotide | cytosol | 1.1.1.77 | WP_059054737.1 | -

Genes: WP_059055944.1, WP_059055946.1, WP_059055623.1, WP_059052909.1, WP_059054737.1, WP_059054584.1